D-alanine biosynthesis in Candidatus Nitrospira inopinata

Class: Amino-acid biosynthesis. Proteins placed by automatic annotation (unreviewed entries).

Sub-pathway: D-alanine from L-alanine
Step 1 of 1: alanine racemase (EC 5.1.1.1). Genes: alr (NITINOP_2459, A0A0S4KSV0)
  L-alanine = D-alanine [RHEA:20249]
